Pathway: Purine metabolism - Micromonospora endophytica
KEGG pathway meno00230
Organism: Micromonospora endophytica (Prokaryotes > Bacteria > Actinomycetota > Micromonospora)
Projected from a reference pathway through KEGG orthologs, so not all of it need apply to this organism.
Only part of this genome's gene assignments is listed here.
Class: Metabolism > Nucleotide metabolism

## De novo purine biosynthesis, PRPP + glutamine => IMP (module M00048, complete in this genome)
(1) 5-Phospho-alpha-D-ribose 1-diphosphate + L-Glutamine => 5-Phosphoribosylamine. 5-Phosphoribosylamine + Diphosphate + L-Glutamate <=> L-Glutamine + 5-Phospho-alpha-D-ribose 1-diphosphate + H2O (R01072, EC 2.4.2.14). Catalysed by amidophosphoribosyltransferase: purF (Jiend_26560).
(2) 5-Phosphoribosylamine => 5'-Phosphoribosylglycinamide. ATP + 5-Phosphoribosylamine + Glycine <=> ADP + Orthophosphate + 5'-Phosphoribosylglycinamide (R04144, EC 6.3.4.13). Catalysed by phosphoribosylamine---glycine ligase: purD (Jiend_26900).
(3) 5'-Phosphoribosylglycinamide => 5'-Phosphoribosyl-N-formylglycinamide. 10-Formyltetrahydrofolate + 5'-Phosphoribosylglycinamide <=> Tetrahydrofolate + 5'-Phosphoribosyl-N-formylglycinamide (R04325, EC 2.1.2.2). Catalysed by phosphoribosylglycinamide formyltransferase 1: purN (Jiend_37150).
(4) 5'-Phosphoribosyl-N-formylglycinamide => 2-(Formamido)-N1-(5'-phosphoribosyl)acetamidine. ATP + 5'-Phosphoribosyl-N-formylglycinamide + L-Glutamine + H2O <=> ADP + Orthophosphate + 2-(Formamido)-N1-(5'-phosphoribosyl)acetamidine + L-Glutamate (R04463, EC 6.3.5.3). Catalysed by phosphoribosylformylglycinamidine synthase subunit PurS: purS (Jiend_26620); phosphoribosylformylglycinamidine synthase subunit PurQ / glutaminase: purL_2 (Jiend_26610); phosphoribosylformylglycinamidine synthase subunit PurL: purL_1 (Jiend_26600).
(5) 2-(Formamido)-N1-(5'-phosphoribosyl)acetamidine => Aminoimidazole ribotide. ATP + 2-(Formamido)-N1-(5'-phosphoribosyl)acetamidine <=> ADP + Orthophosphate + Aminoimidazole ribotide (R04208, EC 6.3.3.1). Catalysed by phosphoribosylformylglycinamidine cyclo-ligase: purM (Jiend_26550).
(6) Aminoimidazole ribotide => 5-Carboxyamino-1-(5-phospho-D-ribosyl)imidazole. ATP + Aminoimidazole ribotide + HCO3- <=> ADP + Orthophosphate + 5-Carboxyamino-1-(5-phospho-D-ribosyl)imidazole (R07404, EC 6.3.4.18). Catalysed by 5-(carboxyamino)imidazole ribonucleotide synthase: purK (Jiend_19210).
(7) 5-Carboxyamino-1-(5-phospho-D-ribosyl)imidazole <=> 1-(5-Phospho-D-ribosyl)-5-amino-4-imidazolecarboxylate (R07405, EC 5.4.99.18). Catalysed by 5-(carboxyamino)imidazole ribonucleotide mutase: purE (Jiend_19200).
(8) 1-(5-Phospho-D-ribosyl)-5-amino-4-imidazolecarboxylate <=> 1-(5'-Phosphoribosyl)-5-amino-4-(N-succinocarboxamide)-imidazole. ATP + 1-(5-Phospho-D-ribosyl)-5-amino-4-imidazolecarboxylate + L-Aspartate <=> ADP + Orthophosphate + 1-(5'-Phosphoribosyl)-5-amino-4-(N-succinocarboxamide)-imidazole (R04591, EC 6.3.2.6). Catalysed by phosphoribosylaminoimidazole-succinocarboxamide synthase: purC (Jiend_38380).
(9) 1-(5'-Phosphoribosyl)-5-amino-4-(N-succinocarboxamide)-imidazole <=> 1-(5'-Phosphoribosyl)-5-amino-4-imidazolecarboxamide. 1-(5'-Phosphoribosyl)-5-amino-4-(N-succinocarboxamide)-imidazole <=> Fumarate + 1-(5'-Phosphoribosyl)-5-amino-4-imidazolecarboxamide (R04559, EC 4.3.2.2). Catalysed by adenylosuccinate lyase: purB (Jiend_26640).
(10) 1-(5'-Phosphoribosyl)-5-amino-4-imidazolecarboxamide => 1-(5'-Phosphoribosyl)-5-formamido-4-imidazolecarboxamide. 10-Formyltetrahydrofolate + 1-(5'-Phosphoribosyl)-5-amino-4-imidazolecarboxamide <=> Tetrahydrofolate + 1-(5'-Phosphoribosyl)-5-formamido-4-imidazolecarboxamide (R04560, EC 2.1.2.3). Catalysed by phosphoribosylaminoimidazolecarboxamide formyltransferase / IMP cyclohydrolase: purH (Jiend_37160).
(11) 1-(5'-Phosphoribosyl)-5-formamido-4-imidazolecarboxamide <=> IMP. IMP + H2O <=> 1-(5'-Phosphoribosyl)-5-formamido-4-imidazolecarboxamide (R01127, EC 3.5.4.10). Catalysed by phosphoribosylaminoimidazolecarboxamide formyltransferase / IMP cyclohydrolase: purH.

## Adenine ribonucleotide degradation, AMP => Urate (module M00958, complete in this genome)
(1) AMP => IMP. Reaction R00181.
(2) IMP => Inosine. IMP + H2O <=> Inosine + Orthophosphate (R01126, EC 3.1.3.5). Catalysed by 5'-nucleotidase: Jiend_48290; 5'/3'-nucleotidase: surE (Jiend_43580).
(3) From the substrate of step 1: AMP => Adenosine. AMP + H2O <=> Adenosine + Orthophosphate (R00183, EC 3.1.3.5). Catalysed by 5'-nucleotidase: Jiend_48290; 5'/3'-nucleotidase: surE.
(4) Adenosine => Inosine. Adenosine + H2O <=> Inosine + Ammonia (R01560, EC 3.5.4.4). Catalysed by adenosine deaminase: add1 (Jiend_20650).
(5) Inosine <=> Hypoxanthine. Inosine + Orthophosphate <=> Hypoxanthine + alpha-D-Ribose 1-phosphate (R01863, EC 2.4.2.1). Catalysed by purine-nucleoside phosphorylase: deoD-2 (Jiend_31420).
(6) Hypoxanthine => Xanthine. Hypoxanthine + NAD+ + H2O <=> Xanthine + NADH + H+ (R01768, EC 1.17.1.4). Catalysed by xanthine dehydrogenase YagR molybdenum-binding subunit: Jiend_30230; xanthine dehydrogenase YagS FAD-binding subunit: Jiend_30210; xanthine dehydrogenase YagT iron-sulfur-binding subunit: Jiend_30200.
(7) Xanthine => Urate. Xanthine + NAD+ + H2O <=> Urate + NADH + H+ (R02103, EC 1.17.1.4). Catalysed by xanthine dehydrogenase YagR molybdenum-binding subunit: Jiend_30230; xanthine dehydrogenase YagS FAD-binding subunit: Jiend_30210; xanthine dehydrogenase YagT iron-sulfur-binding subunit: Jiend_30200.

## Guanine ribonucleotide biosynthesis, IMP => GDP,GTP (module M00050, complete in this genome)
(1) IMP => Xanthosine 5'-phosphate. IMP + NAD+ + H2O <=> Xanthosine 5'-phosphate + NADH + H+ (R01130, EC 1.1.1.205). Catalysed by IMP dehydrogenase: guaB_1 (Jiend_36820), guaB_2 (Jiend_36830).
(2) Xanthosine 5'-phosphate => GMP. ATP + Xanthosine 5'-phosphate + Ammonia <=> AMP + Diphosphate + GMP (R01230, EC 6.3.5.2). Catalysed by GMP synthase (glutamine-hydrolysing): guaA_1 (Jiend_36870). Alternatively: ATP + Xanthosine 5'-phosphate + L-Glutamine + H2O <=> AMP + Diphosphate + GMP + L-Glutamate (R01231, EC 6.3.5.2). Catalysed by GMP synthase (glutamine-hydrolysing): guaA_1.
(3) GMP <=> GDP. ATP + GMP <=> ADP + GDP (R00332, EC 2.7.4.8). Catalysed by guanylate kinase: gmk (Jiend_06070).
(4) GDP <=> GTP. ATP + GDP <=> ADP + GTP (R00330, EC 2.7.4.6). Catalysed by nucleoside-diphosphate kinase: ndk (Jiend_41700).

## Adenine ribonucleotide biosynthesis, IMP => ADP,ATP (module M00049, complete in this genome)
(1) IMP => N6-(1,2-Dicarboxyethyl)-AMP. GTP + IMP + L-Aspartate <=> GDP + Orthophosphate + N6-(1,2-Dicarboxyethyl)-AMP (R01135, EC 6.3.4.4). Catalysed by adenylosuccinate synthase: purA_1 (Jiend_26730), purA_2 (Jiend_26920).
(2) N6-(1,2-Dicarboxyethyl)-AMP => AMP. N6-(1,2-Dicarboxyethyl)-AMP <=> Fumarate + AMP (R01083, EC 4.3.2.2). Catalysed by adenylosuccinate lyase: purB.
(3) AMP <=> ADP. ATP + AMP <=> 2 ADP (R00127, EC 2.7.4.3). Catalysed by adenylate kinase: adk (Jiend_36030).
(4) ADP <=> ATP. ATP + NDP <=> ADP + Nucleoside triphosphate (R00331, EC 2.7.4.6). Catalysed by nucleoside-diphosphate kinase: ndk.

## Deoxyribonucleotide biosynthesis, ADP/GDP/CDP/UDP => dATP/dGTP/dCTP/dUTP (module M00053, complete in this genome)
(1) ADP => dADP. dADP + Thioredoxin disulfide + H2O <=> Thioredoxin + ADP (R02017, EC 1.17.4.1). Catalysed by ribonucleoside-diphosphate reductase alpha chain: Jiend_12090, Jiend_54100; ribonucleoside-diphosphate reductase beta chain: nrdB (Jiend_54120).
(2) dADP <=> dATP. ATP + dADP <=> ADP + dATP (R01137, EC 2.7.4.6). Catalysed by nucleoside-diphosphate kinase: ndk.
(3) New starting compound: GDP => dGDP. dGDP + Thioredoxin disulfide + H2O <=> GDP + Thioredoxin (R02019, EC 1.17.4.1). Catalysed by ribonucleoside-diphosphate reductase alpha chain: Jiend_12090, Jiend_54100; ribonucleoside-diphosphate reductase beta chain: nrdB.
(4) dGDP <=> dGTP. ATP + dGDP <=> ADP + dGTP (R01857, EC 2.7.4.6). Catalysed by nucleoside-diphosphate kinase: ndk.
(5) New starting compound: CDP => dCDP. dCDP + Thioredoxin disulfide + H2O <=> Thioredoxin + CDP (R02024, EC 1.17.4.1). Catalysed by ribonucleoside-diphosphate reductase alpha chain: Jiend_12090, Jiend_54100; ribonucleoside-diphosphate reductase beta chain: nrdB.
(6) dCDP => dCTP. ATP + dCDP <=> ADP + dCTP (R02326, EC 2.7.4.6). Catalysed by nucleoside-diphosphate kinase: ndk.
(7) New starting compound: UDP => dUDP. dUDP + Thioredoxin disulfide + H2O <=> Thioredoxin + UDP (R02018, EC 1.17.4.1). Catalysed by ribonucleoside-diphosphate reductase alpha chain: Jiend_12090, Jiend_54100; ribonucleoside-diphosphate reductase beta chain: nrdB.
(8) dUDP => dUTP. ATP + dUDP <=> ADP + dUTP (R02331, EC 2.7.4.6). Catalysed by nucleoside-diphosphate kinase: ndk.

## Guanine ribonucleotide degradation, GMP => Urate (module M00959, partly present)
(1) GMP => Guanosine. GMP + H2O <=> Guanosine + Orthophosphate (R01227, EC 3.1.3.5). Catalysed by 5'-nucleotidase: Jiend_48290; 5'/3'-nucleotidase: surE.
(2) Guanosine <=> Guanine. Guanosine + Orthophosphate <=> Guanine + alpha-D-Ribose 1-phosphate (R02147, EC 2.4.2.1). Catalysed by purine-nucleoside phosphorylase: deoD-2.
(3) Guanine => Xanthine. Reaction R01676.
(4) Xanthine => Urate. Reaction R02103 (Jiend_30230, Jiend_30210, Jiend_30200), as in step 7 of module M00958.

## Further reactions
* (S)-Allantoin <=> Allantoate. (S)-Allantoin + H2O <=> Allantoate (R02425, EC 3.5.2.5). Catalysed by allantoinase: Jiend_58550.
* D-Ribose 5-phosphate => 5-Phospho-alpha-D-ribose 1-diphosphate. ATP + D-Ribose 5-phosphate <=> AMP + 5-Phospho-alpha-D-ribose 1-diphosphate (R01049, EC 2.7.6.1). Catalysed by ribose-phosphate pyrophosphokinase: prsA (Jiend_20970).
* 1-(5'-Phosphoribosyl)-5-amino-4-imidazolecarboxamide <=> 5-Amino-4-imidazolecarboxyamide. 1-(5'-Phosphoribosyl)-5-amino-4-imidazolecarboxamide + Diphosphate <=> 5-Amino-4-imidazolecarboxyamide + 5-Phospho-alpha-D-ribose 1-diphosphate (R04378, EC 2.4.2.7). Catalysed by adenine phosphoribosyltransferase: Jiend_07030, apt (Jiend_27570).
* Hypoxanthine => IMP. IMP + Diphosphate <=> Hypoxanthine + 5-Phospho-alpha-D-ribose 1-diphosphate (R01132, EC 2.4.2.8). Catalysed by hypoxanthine phosphoribosyltransferase: hpt (Jiend_32450).
* Adenine <=> Deoxyadenosine. Deoxyadenosine + Orthophosphate <=> Adenine + 2-Deoxy-D-ribose 1-phosphate (R02557, EC 2.4.2.1). Catalysed by purine-nucleoside phosphorylase: deoD-2.
* dAMP <=> dADP. ATP + dAMP <=> ADP + dADP (R01547, EC 2.7.4.3). Catalysed by adenylate kinase: adk.
* dAMP <=> Deoxyadenosine. dAMP + H2O <=> Deoxyadenosine + Orthophosphate (R02088, EC 3.1.3.5). Catalysed by 5'-nucleotidase: Jiend_48290; 5'/3'-nucleotidase: surE.
* Deoxyadenosine => Deoxyinosine. Deoxyadenosine + H2O <=> Deoxyinosine + Ammonia (R02556, EC 3.5.4.4). Catalysed by adenosine deaminase: add1.
* Deoxyinosine <=> Hypoxanthine. Deoxyinosine + Orthophosphate <=> Hypoxanthine + 2-Deoxy-D-ribose 1-phosphate (R02748, EC 2.4.2.1). Catalysed by purine-nucleoside phosphorylase: deoD-2.
* AMP <=> Adenine. AMP + Diphosphate <=> Adenine + 5-Phospho-alpha-D-ribose 1-diphosphate (R00190, EC 2.4.2.7). Catalysed by adenine phosphoribosyltransferase: Jiend_07030, apt.
* Adenosine <=> AMP. ATP + Adenosine <=> ADP + AMP (R00185, EC 2.7.1.20). Catalysed by adenosine kinase: Jiend_44920.
* Adenosine <=> Adenine. Adenosine + Orthophosphate <=> Adenine + alpha-D-Ribose 1-phosphate (R01561, EC 2.4.2.1). Catalysed by purine-nucleoside phosphorylase: deoD-2.
* Xanthine => Xanthosine 5'-phosphate. Xanthosine 5'-phosphate + Diphosphate <=> Xanthine + 5-Phospho-alpha-D-ribose 1-diphosphate (R02142, EC 2.4.2.8). Catalysed by hypoxanthine phosphoribosyltransferase: hpt.
* Xanthosine 5'-phosphate => Xanthosine. Xanthosine 5'-phosphate + H2O <=> Xanthosine + Orthophosphate (R02719, EC 3.1.3.5). Catalysed by 5'-nucleotidase: Jiend_48290; 5'/3'-nucleotidase: surE.
* Xanthosine <=> Xanthine. Xanthosine + Orthophosphate <=> Xanthine + alpha-D-Ribose 1-phosphate (R02297, EC 2.4.2.1). Catalysed by purine-nucleoside phosphorylase: deoD-2.
* Urea => HCO3- + Ammonia. Urea + 2 H2O <=> HCO3- + 2 Ammonia (R13420, EC 3.5.1.5). Catalysed by urease subunit alpha: ureC (Jiend_62510); urease subunit beta: ureB (Jiend_62520); urease subunit gamma: Jiend_62530.
* ADP => P1,P4-Bis(5'-adenosyl)tetraphosphate. ADP + ATP <=> Orthophosphate + P1,P4-Bis(5'-adenosyl)tetraphosphate (R00126, EC 2.7.7.53). Catalysed by ATP adenylyltransferase: Jiend_07560.
* 3',5'-Cyclic AMP => AMP. 3',5'-Cyclic AMP + H2O <=> AMP (R00191, EC 3.1.4.53). Catalysed by 3',5'-cyclic-AMP phosphodiesterase: Jiend_31950.
* GMP => IMP. IMP + Ammonia + NADP+ <=> GMP + NADPH + H+ (R01134, EC 1.7.1.7). Catalysed by GMP reductase: Jiend_20260.
* Guanine => GMP. GMP + Diphosphate <=> Guanine + 5-Phospho-alpha-D-ribose 1-diphosphate (R01229, EC 2.4.2.8). Catalysed by hypoxanthine phosphoribosyltransferase: hpt.
* dGMP <=> Deoxyguanosine. dGMP + H2O <=> Deoxyguanosine + Orthophosphate (R01968, EC 3.1.3.5). Catalysed by 5'-nucleotidase: Jiend_48290; 5'/3'-nucleotidase: surE.
* dGMP <=> dGDP. ATP + dGMP <=> ADP + dGDP (R02090, EC 2.7.4.8). Catalysed by guanylate kinase: gmk.
* N6-Succino-2-amino-2'-deoxyadenylate => dZMP. N6-Succino-2-amino-2'-deoxyadenylate <=> dZMP + Fumarate (R12851, EC 4.3.2.2). Catalysed by adenylosuccinate lyase: purB.
* dZMP => dZDP. dZMP + ATP <=> dZDP + ADP (R12852, EC 2.7.4.8). Catalysed by guanylate kinase: gmk.
* dZDP => dZTP. dZDP + ATP <=> dZTP + ADP (R12853, EC 2.7.4.6). Catalysed by nucleoside-diphosphate kinase: ndk.
* Deoxyguanosine <=> Guanine. Deoxyguanosine + Orthophosphate <=> Guanine + 2-Deoxy-D-ribose 1-phosphate (R01969, EC 2.4.2.1). Catalysed by purine-nucleoside phosphorylase: deoD-2.
* dGTP => Deoxyguanosine. dGTP + H2O <=> Deoxyguanosine + Triphosphate (R01856, EC 3.1.5.1). Catalysed by dGTPase: dgt_1 (Jiend_08430), dgt_2 (Jiend_42630).
* GTP => Guanosine 3'-diphosphate 5'-triphosphate. ATP + GTP <=> AMP + Guanosine 3'-diphosphate 5'-triphosphate (R00429, EC 2.7.6.5). Catalysed by GTP diphosphokinase / guanosine-3',5'-bis(diphosphate) 3'-diphosphatase: Jiend_07020, Jiend_45130.
* Guanosine 3'-diphosphate 5'-triphosphate <=> Guanosine 3',5'-bis(diphosphate). Guanosine 3'-diphosphate 5'-triphosphate + H2O <=> Guanosine 3',5'-bis(diphosphate) + Orthophosphate (R03409, EC 3.6.1.11, 3.6.1.40). Catalysed by exopolyphosphatase / guanosine-5'-triphosphate,3'-diphosphate pyrophosphatase: Jiend_19590, Jiend_34560.
* Guanosine 3',5'-bis(diphosphate) <=> GDP. Guanosine 3',5'-bis(diphosphate) + H2O <=> GDP + Diphosphate (R00336, EC 3.1.7.2). Catalysed by GTP diphosphokinase / guanosine-3',5'-bis(diphosphate) 3'-diphosphatase: Jiend_07020, Jiend_45130.
* IDP <=> ITP. ATP + IDP <=> ADP + ITP (R00722, EC 2.7.4.6). Catalysed by nucleoside-diphosphate kinase: ndk.
* alpha-D-Ribose 1-phosphate <=> D-Ribose 5-phosphate (R01057, EC 5.4.2.2). Catalysed by phosphoglucomutase: Jiend_08720.
* dIDP <=> dITP. ATP + dIDP <=> ADP + dITP (R03530, EC 2.7.4.6). Catalysed by nucleoside-diphosphate kinase: ndk.
* 3'-AMP => Adenosine. 3'-AMP + H2O <=> Adenosine + Orthophosphate (R01562, EC 3.1.3.6). Catalysed by 5'/3'-nucleotidase: surE.
* Guanosine 3'-phosphate => Guanosine. Guanosine 3'-phosphate + H2O <=> Guanosine + Orthophosphate (R02148, EC 3.1.3.6). Catalysed by 5'/3'-nucleotidase: surE.
* Sulfate => Adenylyl sulfate. ATP + Sulfate <=> Diphosphate + Adenylyl sulfate (R00529, EC 2.7.7.4). Catalysed by sulfate adenylyltransferase subunit 1: Jiend_20910, Jiend_51430; sulfate adenylyltransferase subunit 2: Jiend_20920, cysD (Jiend_51420); sulfate adenylyltransferase: sopT (Jiend_37240).
* Adenylyl sulfate => P1,P4-Bis(5'-adenosyl)tetraphosphate. Adenylyl sulfate + ATP <=> Sulfate + P1,P4-Bis(5'-adenosyl)tetraphosphate (R01618, EC 2.7.7.53). Catalysed by ATP adenylyltransferase: Jiend_07560.

## Modules complete in this genome
* De novo purine biosynthesis, PRPP + glutamine => IMP (M00048)
* Adenine ribonucleotide biosynthesis, IMP => ADP,ATP (M00049)
* Guanine ribonucleotide biosynthesis, IMP => GDP,GTP (M00050)
* Deoxyribonucleotide biosynthesis, ADP/GDP/CDP/UDP => dATP/dGTP/dCTP/dUTP (M00053)
* PRPP biosynthesis, ribose-5P => PRPP (M00005)
* Adenine ribonucleotide degradation, AMP => Urate (M00958)
